Organism: Coffea canephora
Source: MapMan bin assignment (PLAZA 5.0)

Genes assigned to this bin (3):
- Cc03_g01810
- Cc04_g03220
- Cc06_g09650

MapMan bin: Cytoskeleton organisation > microtubular network > Kinesin microtubule-based motor protein activities > motor protein (Kinesin-13)
Identifier: 20.1.3.11
Parent bin: Cytoskeleton organisation > microtubular network > Kinesin microtubule-based motor protein activities
